L-phenylalanine degradation in Actinomadura luteofluorescens

Class: Amino-acid degradation. Proteins placed by automatic annotation (unreviewed entries).

Other members. Genes: BJY14_003163 (A0A7Y9EH03), BJY14_003752 (A0A7Y9JHV1)
